# Folate biosynthesis - Jeotgalibacillus malaysiensis
KEGG pathway jeo00790
Organism: Jeotgalibacillus malaysiensis (Prokaryotes > Bacteria > Bacilli > Jeotgalibacillus)
Projected from a reference pathway through KEGG orthologs, so not all of it need apply to this organism.
Class: Metabolism > Metabolism of cofactors and vitamins

[Tetrahydrofolate biosynthesis, GTP => THF (module M00126, complete in this genome)]
Step 1: GTP => Formamidopyrimidine nucleoside triphosphate. GTP + H2O <=> Formamidopyrimidine nucleoside triphosphate (R00428, EC 3.5.4.16). Catalysed by GTP cyclohydrolase IA: JMA_19920.
Step 2: Formamidopyrimidine nucleoside triphosphate => 2,5-Diaminopyrimidine nucleoside triphosphate. Formamidopyrimidine nucleoside triphosphate + H2O <=> 2,5-Diaminopyrimidine nucleoside triphosphate + Formate (R05046, EC 3.5.4.16). Catalysed by GTP cyclohydrolase IA: JMA_19920.
Step 3: 2,5-Diaminopyrimidine nucleoside triphosphate <=> 2,5-Diamino-6-(5'-triphosphoryl-3',4'-trihydroxy-2'-oxopentyl)-amino-4-oxopyrimidine (R05048, EC 3.5.4.16). Catalysed by GTP cyclohydrolase IA: JMA_19920.
Step 4: 2,5-Diamino-6-(5'-triphosphoryl-3',4'-trihydroxy-2'-oxopentyl)-amino-4-oxopyrimidine => 7,8-Dihydroneopterin 3'-triphosphate. 7,8-Dihydroneopterin 3'-triphosphate + H2O <=> 2,5-Diamino-6-(5'-triphosphoryl-3',4'-trihydroxy-2'-oxopentyl)-amino-4-oxopyrimidine (R04639, EC 3.5.4.16). Catalysed by GTP cyclohydrolase IA: JMA_19920.
Step 5: 7,8-Dihydroneopterin 3'-triphosphate => Dihydroneopterin phosphate. Reaction R04638. No gene is listed for this step.
Step 6: Dihydroneopterin phosphate => 7,8-Dihydroneopterin. Reaction R04621. No gene is listed for this step.
* Alternative to steps 5-6: 7,8-Dihydroneopterin 3'-triphosphate => 7,8-Dihydroneopterin. 7,8-Dihydroneopterin 3'-triphosphate + 3 H2O <=> 7,8-Dihydroneopterin + 3 Orthophosphate (R04620, EC 3.1.3.1). Catalysed by alkaline phosphatase: JMA_28910.
Step 7: 7,8-Dihydroneopterin => 6-(Hydroxymethyl)-7,8-dihydropterin. 7,8-Dihydroneopterin <=> Glycolaldehyde + 6-(Hydroxymethyl)-7,8-dihydropterin (R03504, EC 4.1.2.25). Catalysed by 7,8-dihydroneopterin aldolase/epimerase/oxygenase: JMA_00980.
Step 8: 6-(Hydroxymethyl)-7,8-dihydropterin => 6-Hydroxymethyl-7,8-dihydropterin diphosphate. ATP + 6-(Hydroxymethyl)-7,8-dihydropterin <=> AMP + 6-Hydroxymethyl-7,8-dihydropterin diphosphate (R03503, EC 2.7.6.3). Catalysed by 2-amino-4-hydroxy-6-hydroxymethyldihydropteridine diphosphokinase: JMA_00990.
Step 9: From the product of step 7: 6-(Hydroxymethyl)-7,8-dihydropterin => Dihydropteroate. 6-(Hydroxymethyl)-7,8-dihydropterin + 4-Aminobenzoate <=> Dihydropteroate + H2O (R03066, EC 2.5.1.15). Catalysed by dihydropteroate synthase: JMA_00970.
Step 10: From the product of step 8: 6-Hydroxymethyl-7,8-dihydropterin diphosphate => Dihydropteroate. 6-Hydroxymethyl-7,8-dihydropterin diphosphate + 4-Aminobenzoate <=> Diphosphate + Dihydropteroate (R03067, EC 2.5.1.15). Catalysed by dihydropteroate synthase: JMA_00970.
Step 11: Dihydropteroate => Dihydrofolate. ATP + Dihydropteroate + L-Glutamate <=> ADP + Orthophosphate + Dihydrofolate (R02237, EC 6.3.2.12, 6.3.2.17). Catalysed by dihydrofolate synthase / folylpolyglutamate synthase: JMA_23550.
Step 12: Dihydrofolate <=> Tetrahydrofolate. Tetrahydrofolate + NAD+ <=> Dihydrofolate + NADH + H+ (R00936, EC 1.5.1.3). Catalysed by dihydrofolate reductase: JMA_19180, JMA_42480. Alternatively: Tetrahydrofolate + NADP+ <=> Dihydrofolate + NADPH + H+ (R00939, EC 1.5.1.3). Catalysed by dihydrofolate reductase: JMA_19180, JMA_42480.

[PreQ1 biosynthesis, GTP => 7-Aminomethyl-7-deazaguanine (module M00988, complete in this genome)]
Step 1: GTP => Formamidopyrimidine nucleoside triphosphate. Reaction R00428 (JMA_19920), as in step 1 of module M00126.
Step 2: Formamidopyrimidine nucleoside triphosphate => 2,5-Diaminopyrimidine nucleoside triphosphate. Reaction R05046 (JMA_19920), as in step 2 of module M00126.
Step 3: 2,5-Diaminopyrimidine nucleoside triphosphate => 2,5-Diamino-6-(5'-triphosphoryl-3',4'-trihydroxy-2'-oxopentyl)-amino-4-oxopyrimidine. Reaction R05048 (JMA_19920), as in step 3 of module M00126.
Step 4: 2,5-Diamino-6-(5'-triphosphoryl-3',4'-trihydroxy-2'-oxopentyl)-amino-4-oxopyrimidine => 7,8-Dihydroneopterin 3'-triphosphate. Reaction R04639 (JMA_19920), as in step 4 of module M00126.
Step 5: 7,8-Dihydroneopterin 3'-triphosphate => 6-Carboxy-5,6,7,8-tetrahydropterin. 7,8-Dihydroneopterin 3'-triphosphate + H2O <=> 6-Carboxy-5,6,7,8-tetrahydropterin + Acetaldehyde + Triphosphate (R09959, EC 4.1.2.50). Catalysed by 6-pyruvoyltetrahydropterin/6-carboxytetrahydropterin synthase: JMA_18370.
Step 6: 6-Carboxy-5,6,7,8-tetrahydropterin => 7-Carboxy-7-carbaguanine. 6-Carboxy-5,6,7,8-tetrahydropterin <=> 7-Carboxy-7-carbaguanine + Ammonia (R10002, EC 4.3.99.3). Catalysed by 7-carboxy-7-deazaguanine synthase: JMA_18380.
Step 7: 7-Carboxy-7-carbaguanine => 7-Cyano-7-carbaguanine. 2 ATP + Ammonia + 7-Carboxy-7-carbaguanine <=> 2 AMP + 2 Diphosphate + 7-Cyano-7-carbaguanine (R09978, EC 6.3.4.20). Catalysed by 7-cyano-7-deazaguanine synthase: JMA_18360.
Step 8: 7-Cyano-7-carbaguanine => 7-Aminomethyl-7-carbaguanine. 7-Aminomethyl-7-carbaguanine + 2 NADP+ <=> 7-Cyano-7-carbaguanine + 2 NADPH + 2 H+ (R07605, EC 1.7.1.13). Catalysed by 7-cyano-7-deazaguanine reductase: JMA_12150.

[Molybdenum cofactor biosynthesis, GTP => molybdenum cofactor (module M00880, complete in this genome)]
Step 1: GTP => (8S)-3',8-Cyclo-7,8-dihydroguanosine 5'-triphosphate. GTP + S-Adenosyl-L-methionine + Reduced acceptor <=> (8S)-3',8-Cyclo-7,8-dihydroguanosine 5'-triphosphate + 5'-Deoxyadenosine + L-Methionine + Acceptor (R09394, EC 4.1.99.22). Catalysed by GTP 3',8-cyclase: JMA_06750.
Step 2: (8S)-3',8-Cyclo-7,8-dihydroguanosine 5'-triphosphate => Precursor Z. (8S)-3',8-Cyclo-7,8-dihydroguanosine 5'-triphosphate + H2O <=> Precursor Z + Diphosphate (R11372, EC 4.6.1.17). Catalysed by cyclic pyranopterin monophosphate synthase: JMA_06690.
Step 3: Precursor Z => Molybdopterin. Precursor Z + 2 Thiocarboxy-[sulfur-carrier protein] <=> Molybdopterin + 2 Sulfur-carrier protein (R09395, EC 2.8.1.12). Catalysed by molybdopterin synthase catalytic subunit: JMA_06720.
Step 4: Molybdopterin => Adenylated molybdopterin. ATP + Molybdopterin <=> Diphosphate + Adenylated molybdopterin (R09726, EC 2.7.7.75). Catalysed by molybdopterin adenylyltransferase: JMA_06760.
Step 5: Adenylated molybdopterin => Molybdoenzyme molybdenum cofactor. Adenylated molybdopterin + Molybdate <=> Molybdoenzyme molybdenum cofactor + AMP + H2O (R09735, EC 2.10.1.1). Catalysed by molybdopterin molybdotransferase: JMA_06700.

[Further reactions]
* GTP => 2,5-Diamino-6-(5-phospho-D-ribosylamino)pyrimidin-4(3H)-one. GTP + 4 H2O <=> Formate + 2,5-Diamino-6-(5-phospho-D-ribosylamino)pyrimidin-4(3H)-one + 2 Orthophosphate (R00425, EC 3.5.4.25). Catalysed by 3,4-dihydroxy 2-butanone 4-phosphate synthase / GTP cyclohydrolase II: JMA_18890.
* 7,8-Dihydroneopterin 3'-triphosphate => 6-Pyruvoyltetrahydropterin. 7,8-Dihydroneopterin 3'-triphosphate <=> 6-Pyruvoyltetrahydropterin + Triphosphate (R04286, EC 4.2.3.12). Catalysed by 6-pyruvoyltetrahydropterin/6-carboxytetrahydropterin synthase: JMA_18370.
* 7,8-Dihydroneopterin => 7,8-Dihydroxanthopterin. 7,8-Dihydroneopterin + Oxygen <=> 7,8-Dihydroxanthopterin + Formate + Glycolaldehyde (R11037, EC 1.13.11.81). Catalysed by 7,8-dihydroneopterin aldolase/epimerase/oxygenase: JMA_00980.
* 7,8-Dihydroneopterin <=> 7,8-Dihydromonapterin (R11073, EC 5.1.99.8). Catalysed by 7,8-dihydroneopterin aldolase/epimerase/oxygenase: JMA_00980.
* Dihydrofolate <=> Folate. Dihydrofolate + NAD+ <=> Folate + NADH + H+ (R02235, EC 1.5.1.3). Catalysed by dihydrofolate reductase: JMA_19180, JMA_42480.
* Folate => Tetrahydrofolate. Tetrahydrofolate + 2 NAD+ <=> Folate + 2 NADH + 2 H+ (R00937, EC 1.5.1.3). Catalysed by dihydrofolate reductase: JMA_19180, JMA_42480.
* Tetrahydrofolate <=> THF-L-glutamate. ATP + Tetrahydrofolate + L-Glutamate <=> ADP + Orthophosphate + THF-L-glutamate (R00942, EC 6.3.2.17). Catalysed by dihydrofolate synthase / folylpolyglutamate synthase: JMA_23550.
* Folate => Tetrahydrofolate. Tetrahydrofolate + 2 NADP+ <=> Folate + 2 NADPH + 2 H+ (R00940, EC 1.5.1.3). Catalysed by dihydrofolate reductase: JMA_19180, JMA_42480.
* Dihydrofolate <=> Folate. Dihydrofolate + NADP+ <=> Folate + NADPH + H+ (R02236, EC 1.5.1.3). Catalysed by dihydrofolate reductase: JMA_19180, JMA_42480.
* 7,8-Dihydrobiopterin => Tetrahydrobiopterin. Tetrahydrobiopterin + NADP+ <=> 7,8-Dihydrobiopterin + NADPH + H+ (R11765, EC 1.5.1.3). Catalysed by dihydrofolate reductase: JMA_19180, JMA_42480.
* Molybdoenzyme molybdenum cofactor => Guanylyl molybdenum cofactor. Molybdoenzyme molybdenum cofactor + GTP <=> Guanylyl molybdenum cofactor + Diphosphate (R11581, EC 2.7.7.77). Catalysed by molybdenum cofactor guanylyltransferase: JMA_06740.
* 4-Amino-4-deoxychorismate => 4-Aminobenzoate. 4-Amino-4-deoxychorismate <=> 4-Aminobenzoate + Pyruvate (R05553, EC 4.1.3.38). Catalysed by 4-amino-4-deoxychorismate lyase: JMA_00960.
* Chorismate => 4-Amino-4-deoxychorismate. Chorismate + 2 L-Glutamine + H2O <=> 4-Amino-4-deoxychorismate + 2 L-Glutamate + Ammonia (R12939, EC 2.6.1.123). Catalysed by 4-amino-4-deoxychorismate synthase (2-amino-4-deoxychorismate-forming) component II: JMA_00950; 4-amino-4-deoxychorismate synthase (2-amino-4-deoxychorismate-forming) component I: JMA_00940.
* THF-polyglutamate <=> THF-polyglutamate. ATP + THF-polyglutamate(n) + L-Glutamate <=> ADP + Orthophosphate + THF-polyglutamate(n+1) (R04241, EC 6.3.2.17). Catalysed by dihydrofolate synthase / folylpolyglutamate synthase: JMA_23550.

[Compounds on the reference map, across all species]
GTP; Tetrahydrofolate; 5-Phospho-alpha-D-ribose 1-diphosphate; 4-Hydroxybenzoate; Chorismate; Glycolaldehyde; Dihydrobiopterin; Tetrahydrobiopterin; Dihydrofolate; Folate; 4-Aminobenzoate; Sepiapterin; Dihydropteroate; 5,6,7,8-Tetrahydromethanopterin; 6-(Hydroxymethyl)-7,8-dihydropterin; 2,5-Diamino-6-(5-phospho-D-ribosylamino)pyrimidin-4(3H)-one; Pyrimidodiazepine; 7,8-Dihydrobiopterin; THF-polyglutamate; 6-Pyruvoyltetrahydropterin; 6-Lactoyl-5,6,7,8-tetrahydropterin; 6-Hydroxymethyl-7,8-dihydropterin diphosphate; 7,8-Dihydroneopterin; 7,8-Dihydroneopterin 3'-triphosphate; Formamidopyrimidine nucleoside triphosphate; 2,5-Diaminopyrimidine nucleoside triphosphate; Molybdopterin; Dihydroneopterin phosphate; Neopterin; 7,8-Dihydromethanopterin; 2,5-Diamino-6-(5'-triphosphoryl-3',4'-trihydroxy-2'-oxopentyl)-amino-4-oxopyrimidine; Biopterin; THF-L-glutamate; 4-Amino-4-deoxychorismate; 4a-Hydroxytetrahydrobiopterin; 7-Cyano-7-carbaguanine; 7-Aminomethyl-7-carbaguanine; Molybdoenzyme molybdenum cofactor; Precursor Z; Tetrahydrosarcinapterin; Adenylated molybdopterin; Guanylyl molybdenum cofactor; 6-Carboxy-5,6,7,8-tetrahydropterin; 7-Carboxy-7-carbaguanine; L-threo-Tetrahydrobiopterin; 4-(beta-D-Ribofuranosyl)aniline 5'-phosphate; N-[(7,8-Dihydropterin-6-yl)methyl]-4-(beta-D-ribofuranosyl)aniline 5'-phosphate; 7,8-Dihydroneopterin 2'-phosphate; 7,8-Dihydroneopterin 2',3'-cyclic phosphate; 5,6,7,8-Tetrahydromonapterin; 7,8-Dihydromonapterin; 7,8-Dihydroxanthopterin; 7,8-Dihydromonapterin 3'-triphosphate; 4-(beta-D-Ribofuranosyl)phenol 5'-phosphate; (8S)-3',8-Cyclo-7,8-dihydroguanosine 5'-triphosphate; Cytidylyl molybdenum cofactor; Thio-molybdenum cofactor; 6-(1'-Hydroxy-2'-oxopropyl)-tetrahydropterin

[Modules complete in this genome]
* Tetrahydrofolate biosynthesis, GTP => THF (M00126)
* Molybdenum cofactor biosynthesis, GTP => molybdenum cofactor (M00880)
* PreQ1 biosynthesis, GTP => 7-Aminomethyl-7-deazaguanine (M00988)

[Related pathways]
* Purine metabolism; Benzoate degradation; Phenylalanine, tyrosine and tryptophan biosynthesis; One carbon pool by folate; Methane metabolism
